Carotenoid biosynthesis - Halioglobus japonicus
KEGG pathway hja00906
Organism: Halioglobus japonicus (Prokaryotes > Bacteria > other Gammaproteobacteria > Halioglobus)
Derived from the reference map by orthology, which does not show that the pathway is active here.
Class: Metabolism > Metabolism of terpenoids and polyketides

Lycopene biosynthesis, geranylgeranyl-PP => lycopene (module M00097, complete in this genome)
Step 1: Geranylgeranyl diphosphate => Prephytoene diphosphate. 2 Geranylgeranyl diphosphate <=> Diphosphate + Prephytoene diphosphate (R02065, EC 2.5.1.32). Catalysed by 15-cis-phytoene synthase: BST95_01480.
Step 2: Prephytoene diphosphate => 15-cis-Phytoene. Prephytoene diphosphate <=> Diphosphate + 15-cis-Phytoene (R04218, EC 2.5.1.32). Catalysed by 15-cis-phytoene synthase: BST95_01480.
Step 3: 15-cis-Phytoene => 15,9'-dicis-Phytofluene. Reaction R09653. No gene is listed for this step.
Step 4: 15,9'-dicis-Phytofluene => 9,15,9'-tricis-zeta-Carotene. Reaction R09654. No gene is listed for this step.
Step 5: 9,15,9'-tricis-zeta-Carotene => 9,9'-dicis-zeta-Carotene. Reaction R09655. No gene is listed for this step.
Step 6: 9,9'-dicis-zeta-Carotene => 7,9,9'-tricis-Neurosporene. Reaction R09656. No gene is listed for this step.
Step 7: 7,9,9'-tricis-Neurosporene => 7,9,7',9'-tetracis-Lycopene. Reaction R09658. No gene is listed for this step.
Step 8: 7,9,7',9'-tetracis-Lycopene => Lycopene. Reaction R07512. No gene is listed for this step.
Step 9: From the product of step 2: 15-cis-Phytoene => all-trans-Phytofluene. 15-cis-Phytoene + Acceptor <=> all-trans-Phytofluene + Reduced acceptor (R09692, EC 1.3.99.28, 1.3.99.29, 1.3.99.31). Catalysed by phytoene desaturase: BST95_01475.
Step 10: all-trans-Phytofluene => all-trans-zeta-Carotene. all-trans-Phytofluene + Acceptor <=> all-trans-zeta-Carotene + Reduced acceptor (R04787, EC 1.3.99.28, 1.3.99.29, 1.3.99.31). Catalysed by phytoene desaturase: BST95_01475.
Step 11: all-trans-zeta-Carotene => all-trans-Neurosporene. all-trans-zeta-Carotene + Reduced acceptor + Oxygen <=> all-trans-Neurosporene + 2 H2O + Acceptor (R04798, EC 1.3.99.26, 1.3.99.28, 1.3.99.31). Catalysed by phytoene desaturase: BST95_01475.
Step 12: all-trans-Neurosporene => Lycopene. all-trans-Neurosporene + Reduced acceptor + Oxygen <=> Lycopene + Acceptor + 2 H2O (R04800, EC 1.3.99.26, 1.3.99.31). Catalysed by phytoene desaturase: BST95_01475.

Zeaxanthin biosynthesis, lycopene => beta-carotene => zeaxanthin (module M01045, partly present)
Step 1: Lycopene <=> gamma-Carotene (R05341, EC 5.5.1.19). Catalysed by lycopene beta-cyclase: BST95_01485.
Step 2: gamma-Carotene <=> beta-Carotene (R03824, EC 5.5.1.19). Catalysed by lycopene beta-cyclase: BST95_01485.
Step 3: beta-Carotene => beta-Cryptoxanthin. Reaction R07558. No gene is listed for this step.
Step 4: beta-Cryptoxanthin => Zeaxanthin. Reaction R07559. No gene is listed for this step.

Further reactions
delta-Carotene <=> alpha-Carotene (R06962, EC 5.5.1.19). Catalysed by lycopene beta-cyclase: BST95_01485.
Prephytoene diphosphate => 15-cis-Phytoene. Prephytoene diphosphate <=> all-trans-Phytoene + Diphosphate (R07270, EC 2.5.1.32). Catalysed by 15-cis-phytoene synthase: BST95_01480.
all-trans-Neurosporene <=> beta-Zeacarotene (R04801, EC 5.5.1.19). Catalysed by lycopene beta-cyclase: BST95_01485.
beta-Zeacarotene <=> 7,8-Dihydro-beta-carotene (R07856, EC 5.5.1.19). Catalysed by lycopene beta-cyclase: BST95_01485.

Modules complete in this genome
Lycopene biosynthesis, geranylgeranyl-PP => lycopene (M00097)
